# Chromatin organisation > nucleosome remodeling > other chromatin remodeling activities > SSO1653-like group > chromatin remodeling factor (Mot1)

Organism: Brachypodium distachyon
Source: MapMan bin assignment (PLAZA 5.0)

Genes assigned to this bin (1):
- LOC100845278 (TATA-binding protein-associated factor BTAF1)

Identifier: 12.4.8.2.2
Parent bin: Chromatin organisation > nucleosome remodeling > other chromatin remodeling activities > SSO1653-like group
